NAD biosynthesis in Methanothermus fervidus DSM 2088

Genome GCF_000166095.1 (Euryarchaeota); 5 of 9 orthologous groups present.

- NadA, Quinolinate synthase (COG0379; EC 2.5.1.72): MFER_RS03800 (WP_048060568.1, 307 aa)
- NadC, Nicotinate-nucleotide pyrophosphorylase (COG0157; EC 2.4.2.19): MFER_RS03780 (WP_048060678.1, 278 aa)
- PncB, Nicotinate phosphoribosyltransferase (COG1488; EC 6.3.4.21): MFER_RS00040 (WP_013413091.1, 330 aa)
- NadE, NAD+ synthase (COG0171; EC 6.3.1.5): MFER_RS03835 (WP_048060681.1, 254 aa)
- NadR, Nicotinamide mononucleotide adenylyltransferase (COG1056; EC 2.7.7.1): MFER_RS06640 (WP_013414355.1, 180 aa)
Not found in this genome: NadB (COG0029), NadD (COG1057), PncC (COG1546), NadR3 (COG3172)
